Pathway: Arginine biosynthesis - Felis catus (domestic cat)
KEGG pathway fca00220
Organism: Felis catus (domestic cat) (Eukaryotes > Animals > Mammals > Carnivora)
Genes are placed on KEGG's reference pathway by orthology. The organism may not use every step.
Class: Metabolism > Amino acid metabolism

Urea cycle (module M00029, complete in this genome)
1. Ammonia => Carbamoyl phosphate. 2 ATP + Ammonia + CO2 + H2O <=> 2 ADP + Orthophosphate + Carbamoyl phosphate (R00149, EC 6.3.4.16). Catalysed by carbamoyl-phosphate synthase (ammonia): CPS1 (101099824).
2. Carbamoyl phosphate + L-Ornithine => L-Citrulline. Carbamoyl phosphate + L-Ornithine <=> Orthophosphate + L-Citrulline (R01398, EC 2.1.3.3). Catalysed by ornithine carbamoyltransferase: OTC (101087817).
3. L-Citrulline + L-Aspartate => N-(L-Arginino)succinate. ATP + L-Citrulline + L-Aspartate <=> AMP + Diphosphate + N-(L-Arginino)succinate (R01954, EC 6.3.4.5). Catalysed by argininosuccinate synthase: ASS1 (101097525).
4. N-(L-Arginino)succinate => L-Arginine + Fumarate. N-(L-Arginino)succinate <=> Fumarate + L-Arginine (R01086, EC 4.3.2.1). Catalysed by argininosuccinate lyase: ASL (101101529).
5. L-Arginine => L-Ornithine + Urea. L-Arginine + H2O <=> L-Ornithine + Urea (R00551, EC 3.5.3.1). Catalysed by arginase: ARG1 (101089865), ARG2 (101092944).

Further reactions
L-Glutamate => N-Acetyl-L-glutamate. Acetyl-CoA + L-Glutamate <=> CoA + N-Acetyl-L-glutamate (R00259, EC 2.3.1.1). Catalysed by N-acetylglutamate synthase: NAGS (101097029).
Ammonia => L-Glutamine. ATP + L-Glutamate + Ammonia <=> ADP + Orthophosphate + L-Glutamine (R00253, EC 6.3.1.2). Catalysed by glutamine synthetase: GLUL (101093325).
L-Glutamate <=> Ammonia. L-Glutamate + NAD+ + H2O <=> 2-Oxoglutarate + Ammonia + NADH + H+ (R00243, EC 1.4.1.3). Catalysed by glutamate dehydrogenase (NAD(P)+): GLUD1 (101090049).
L-Glutamate <=> Ammonia. L-Glutamate + NADP+ + H2O <=> 2-Oxoglutarate + Ammonia + NADPH + H+ (R00248, EC 1.4.1.3). Catalysed by glutamate dehydrogenase (NAD(P)+): GLUD1.
L-Arginine <=> L-Citrulline. 2 L-Arginine + 4 Oxygen + 3 NADPH + 3 H+ <=> 2 Nitric oxide + 2 L-Citrulline + 3 NADP+ + 4 H2O (R00557, EC 1.14.13.39). Catalysed by nitric-oxide synthase, brain: NOS1 (101100342); nitric-oxide synthase, inducible: NOS2 (101087020); nitric-oxide synthase, endothelial: NOS3 (101096463).
L-Glutamine => Ammonia. L-Glutamine + H2O <=> L-Glutamate + Ammonia (R00256, EC 3.5.1.2). Catalysed by glutaminase: GLS2 (101100228), GLS (101080395).
2-Oxoglutarate => L-Glutamate. L-Alanine + 2-Oxoglutarate <=> Pyruvate + L-Glutamate (R00258, EC 2.6.1.2). Catalysed by alanine transaminase: GPT2 (101088131), GPT (101097207).
2-Oxoglutarate => L-Glutamate. L-Aspartate + 2-Oxoglutarate <=> Oxaloacetate + L-Glutamate (R00355, EC 2.6.1.1). Catalysed by aspartate aminotransferase, cytoplasmic: GOT1 (101085155), GOT1L1 (101099457); aspartate aminotransferase, mitochondrial: GOT2 (101090160).

Compounds on the reference map, across all species
CO2; Ammonia; L-Glutamate; 2-Oxoglutarate; L-Aspartate; L-Arginine; L-Glutamine; L-Ornithine; Urea; Fumarate; Carbamoyl phosphate; HCO3-; L-Citrulline; N-Acetylornithine; N-Acetyl-L-glutamate; Urea-1-carboxylate; N-Acetyl-L-glutamate 5-semialdehyde; N-(L-Arginino)succinate; N-Acetyl-L-glutamate 5-phosphate; N-Acetyl-L-citrulline; LysW-L-glutamate; LysW-L-glutamyl 5-phosphate; LysW-L-glutamate 5-semialdehyde; LysW-L-ornithine

Modules complete in this genome
Urea cycle (M00029)
Arginine biosynthesis, ornithine => arginine (M00844)

Related pathways
Citrate cycle (TCA cycle); Pyrimidine metabolism; Alanine, aspartate and glutamate metabolism; Arginine and proline metabolism; D-Amino acid metabolism; Nitrogen metabolism
